FAD biosynthesis in Pseudomonas wadenswilerensis

Class: Cofactor biosynthesis. Proteins placed by automatic annotation (unreviewed entries).

Sub-pathway: FAD from FMN
Step 1 of 1: FAD synthase (EC 2.7.7.2); riboflavin kinase (EC 2.7.1.26). Genes: ribF (CCOS864_00936, A0A380SU66)
  FMN + ATP + H(+) = FAD + diphosphate [RHEA:17237]
  riboflavin + ATP = FMN + ADP + H(+) [RHEA:14357]
